Organism: Amphiprion percula. Proteins placed by automatic annotation (unreviewed entries).

Other members. Genes: ENSAPEG00000009162.1 (A0A3P8SLF4), ENSAPEG00000014192.1 (A0A3P8T6B7)

Pathway: sulfate assimilation (sulfur metabolism) in Amphiprion percula.
